5-methoxycarbonylmethyl-2-thiouridine-tRNA biosynthesis in Naja naja

Class: tRNA modification. Proteins placed by automatic annotation (unreviewed entries).

Member: molybdopterin-synthase adenylyltransferase (EC 2.7.7.80); molybdopterin synthase sulfurtransferase (EC 2.8.1.11). Genes: MOCS3 (A0A8C6VHW5)
  [molybdopterin-synthase sulfur-carrier protein]-C-terminal Gly-Gly + ATP + H(+) = [molybdopterin-synthase sulfur-carrier protein]-C-terminal Gly-Gly-AMP + diphosphate [RHEA:43616]
  [molybdopterin-synthase sulfur-carrier protein]-C-terminal Gly-Gly-AMP + S-sulfanyl-L-cysteinyl-[cysteine desulfurase] + AH2 = [molybdopterin-synthase sulfur-carrier protein]-C-terminal-Gly-aminoethanethioate + L-cysteinyl-[cysteine desulfurase] + A + AMP + 2 H(+) [RHEA:48612]
Other members. Genes: ELP2 (A0A8C6VEX4), CTU1 (A0A8C6X6Q9), CTU2 (A0A8C6XBA0), ELP1 (A0A8C6XZG5), ELP4 (A0A8C6Y1N9), URM1 (A0A8C6YGS4), ELP6 (A0A8C6YJL4)
